2795027.4 (emmamglass/ProbioticsAndWomensHealth): Glutathione metabolism
Organism: Capnocytophaga periodontitidis
7 reactions and 10 genes.
The model file names no subsystems; reactions are grouped by the subsystem or pathway that their identifiers have in BiGG, VMH, KEGG or MetaCyc, so a group may be only a fragment of its pathway.
The model names genes by KEGG entries, such as capn:CBG49_06635. These are probably homologs, not this organism's own genes.

1. GLUTATHIONE PEROXIDASE 6, EC 1.11.1.9
   H2O2 + 2 GSH => 2 H2O + Oxidized glutathione  (cytosol)
   Genes: capn:CBG49_06635

2. (5-Glutamyl)-peptide:amino-acid 5-glutamyltransferase, EC 2.3.2.2
   R-S-Glutathione + H2O <=> R-S-Cysteinylglycine + L-Glutamate  (cytosol)
   Genes: capn:CBG49_12955 or roo:G5S37_31785

3. Glutathione Gamma-Glutamylaminopeptidase, EC 2.3.2.2, 3.4.19.13
   H2O + GSH <=> L-Glutamate + Cys-Gly  (cytosol)
   Genes: capn:CBG49_12955 or roo:G5S37_31785

4. L-cysteinylglycine dipeptidase, EC 3.4.11.1, 3.4.11.2, 3.4.11.23
   Cys-Gly + H2O <=> Glycine + L-Cysteine  (cytosol)
   Genes: nii:Nit79A3_1360 or asx:CDL62_03600 or tid:Thein_1728 or capn:CBG49_07015 or psyn:E9099_13320 or coc:Coch_2053

5. Cytosol Aminopeptidase, EC 3.4.11.1, 3.4.11.2, 3.4.11.23
   R-S-Cysteinylglycine + H2O <=> Glycine + R-S-Alanine  (cytosol)
   Genes: nii:Nit79A3_1360 or asx:CDL62_03600 or tid:Thein_1728 or capn:CBG49_07015 or psyn:E9099_13320 or coc:Coch_2053

6. Glutathione:L-Amino-Acid 5-Glutamyltransferase, EC 2.3.2.2
   L-Amino acid + GSH <=> (5-L-Glutamyl)-L-amino acid + Cys-Gly  (cytosol)
   Genes: capn:CBG49_12955 or roo:G5S37_31785

7. Isocitrate Dehydrogenase (Nadp+), EC 1.1.1.42
   NADP + Isocitrate => NADPH + CO2 + 2-Oxoglutarate  (cytosol)
   Genes: capn:CBG49_00435